Aminobenzoate degradation - Ewingella americana
KEGG pathway eame00627
Organism: Ewingella americana (Prokaryotes > Bacteria > Enterobacteria > Ewingella)
The steps and any description are KEGG's general ones. This genome's genes are matched to them by orthology.
Only part of this genome's gene assignments is listed here.
Class: Metabolism > Xenobiotics biodegradation and metabolism

[Reactions]
- Phenol => 4-Hydroxybenzoate. 4-Hydroxybenzoate <=> Phenol + CO2 (R01238, EC 4.1.1.61). Catalysed by flavin prenyltransferase: GXP68_06565.
